thioredoxin pathway

Organism: Yersinia pestis CO92
Source: YPES214092Cyc 21.5 (computationally predicted pathway/genome database)

Steps:
1. an oxidized thioredoxin + NADPH + H+ => a reduced thioredoxin + NADP+ (EC 1.8.1.9; THIOREDOXIN-REDUCT-NADPH-RXN)
   enzyme: thioredoxin reductase, encoded by trxB (YPO1374)
   follows step 2
2. a reduced thioredoxin => an oxidized thioredoxin + 2 e- (THIOREDOXIN-RXN)
   no enzyme is linked to this step in the database

Genes (1): trxB

Identifier: THIOREDOX-PWY
Pathway class: Reductants Biosynthesis
Evidence: computational
